Purine nucleoside salvage in Mucilaginibacter pallidiroseus

Class: Purine metabolism. Proteins placed by automatic annotation (unreviewed entries).

Other members. Genes: FPZ43_13125 (A0A563U7V6)
